LPS lipid A biosynthesis in Chitinophaga caeni

Class: Bacterial outer membrane biogenesis. Proteins placed by automatic annotation (unreviewed entries).

Member: UDP-3-O-(3-hydroxymyristoyl)glucosamine N-acyltransferase (EC 2.3.1.191). Genes: lpxD (COR50_07930, A0A291QT25)
  a UDP-3-O-[(3R)-3-hydroxyacyl]-alpha-D-glucosamine + a (3R)-hydroxyacyl-[ACP] = a UDP-2-N,3-O-bis[(3R)-3-hydroxyacyl]-alpha-D-glucosamine + holo-[ACP] + H(+) [RHEA:53836]
